Organism: Solanum lycopersicum
Source: LycoCyc Gramene table (computationally predicted pathway/genome database)

Reactions in order:
1. 2 siderophore-bound Fe(III) + NADH => 2 siderophore-bound Fe(II) + NAD+ + H+ (EC 1.16.1.7)
   enzyme: oxidoreductase, encoded by SGN-U586370, SGN-U567779
   enzyme: ferric-chelate reductase, encoded by SGN-U582746, SGN-U590767, SGN-U595567, SGN-U595561, SGN-U579766, SGN-U584672, SGN-U582231
2. a siderophore-bound Fe(II) + H+ => a siderophore + Fe2+ (spontaneous)
3. 2 Fe2+ [out] => 2 Fe2+ [in] (location: extracellular space to cytosol)
   no enzyme is linked to this step in the database

Genes (9): SGN-U586370, SGN-U582746, SGN-U567779, SGN-U590767, SGN-U595567, SGN-U595561, SGN-U579766, SGN-U584672, SGN-U582231

The pathway described above is: Fe(III)-reduction and Fe(II) transport

Identifier: PWY-5934
Synonyms: Fe(III)-reduction; Fe(II) transport; Fe(III)-chelation and Fe(II) transport; strategy I iron uptake
Pathway class: Iron Metabolism
Evidence in the reference record: experimental
References: PMID 10067892, 11389759, 12084823

Summary (from the reference record of this pathway):
Iron deficiency effects all aspects of plant development especially photosynthesis, respiration, and growth processes. Though abundant in soil iron is frequently in an insoluble form and consequently plants have evolved several tightly regulated strategies to absorb this vital micronutrient. Chelation of Fe3+ by secreted molecules from the plant roots is one such strategy [PMID 17449639]. Under low Fe conditions an iron chelate reductase is induced wich reduce the Fe3+ to Fe2+. This is then taken into the plant by Fe-regulated transporters in the roots, this mechanism is wide spread in non graminaceous plants.
